# RNA polymerase - Streptomyces finlayi
KEGG pathway sfiy03020
Organism: Streptomyces finlayi (Prokaryotes > Bacteria > Actinomycetota > Streptomyces)
Genes are placed on KEGG's reference pathway by orthology. The organism may not use every step.
Class: Genetic Information Processing > Transcription

## Genes
  rpoB (F0344_14020): DNA-directed RNA polymerase subunit beta [K03043; EC 2.7.7.6]
  F0344_14015: DNA-directed RNA polymerase subunit beta' [K03046; EC 2.7.7.6]
  F0344_13815: DNA-directed RNA polymerase subunit alpha [K03040; EC 2.7.7.6]
  F0344_31190: DNA-directed RNA polymerase subunit omega [K03060; EC 2.7.7.6]
